L-serine biosynthesis in Aquamicrobium aerolatum DSM 21857

Class: Amino-acid biosynthesis. Proteins placed by automatic annotation (unreviewed entries).

Sub-pathway: L-serine from 3-phospho-D-glycerate
Step 1 of 3: phosphoglycerate dehydrogenase (EC 1.1.1.95). Genes: SAMN03080618_03363 (A0A1I3SFI4)
  (2R)-3-phosphoglycerate + NAD(+) = 3-phosphooxypyruvate + NADH + H(+) [RHEA:12641]
Step 2 of 3: phosphoserine transaminase (EC 2.6.1.52). Genes: SAMN03080618_03364 (A0A1I3SIR5)
  O-phospho-L-serine + 2-oxoglutarate = 3-phosphooxypyruvate + L-glutamate [RHEA:14329]
Step 3 of 3: phosphoserine phosphatase (EC 3.1.3.3). Genes: SAMN03080618_00170 (A0A1I3HGM0)
  O-phospho-D-serine + H2O = D-serine + phosphate [RHEA:24873]
  O-phospho-L-serine + H2O = L-serine + phosphate [RHEA:21208]
